A KEGG organism pathway
Organism: Agrobacterium arsenijevicii (Prokaryotes > Bacteria > Alphaproteobacteria > Agrobacterium)
Projected from a reference pathway through KEGG orthologs, so not all of it need apply to this organism.
Only part of this genome's gene assignments is listed here.

## Reaction sequence 1 (genes listed for only part of it)
Step 1: L-Methionine => S-Adenosyl-L-methionine. Orthophosphate + Diphosphate + S-Adenosyl-L-methionine <=> ATP + L-Methionine + H2O (R00177, EC 2.5.1.6). Catalysed by S-adenosylmethionine synthetase: metK (AB1J11_000190).
Step 2: S-Adenosyl-L-methionine => S-Adenosyl-L-homocysteine. Reaction R04858.
Step 3: S-Adenosyl-L-homocysteine => L-Homocysteine. S-Adenosyl-L-homocysteine + H2O <=> Adenosine + L-Homocysteine (R00192, EC 3.13.2.1). Catalysed by adenosylhomocysteinase: ahcY (AB1J11_012720).
Step 4: L-Serine + L-Homocysteine => L-Cystathionine. Reaction R01290.

## Further reactions
* 5,10-Methylenetetrahydrofolate <=> 5,10-Methenyltetrahydrofolate. 5,10-Methylenetetrahydrofolate + NADP+ <=> 5,10-Methenyltetrahydrofolate + NADPH (R01220, EC 1.5.1.5). Catalysed by methylenetetrahydrofolate dehydrogenase (NADP+) / methenyltetrahydrofolate cyclohydrolase: folD (AB1J11_001135).
* 5,10-Methenyltetrahydrofolate <=> 10-Formyltetrahydrofolate. 5,10-Methenyltetrahydrofolate + H2O <=> 10-Formyltetrahydrofolate + H+ (R01655, EC 3.5.4.9). Catalysed by methylenetetrahydrofolate dehydrogenase (NADP+) / methenyltetrahydrofolate cyclohydrolase: folD.
* Choline => Betaine aldehyde. Choline + Acceptor <=> Betaine aldehyde + Reduced acceptor (R01025, EC 1.1.99.1). Catalysed by choline dehydrogenase: betA (AB1J11_002330).
* Tetrahydrofolate <=> 5,10-Methylenetetrahydrofolate. [Protein]-S8-aminomethyldihydrolipoyllysine + Tetrahydrofolate <=> Dihydrolipoylprotein + 5,10-Methylenetetrahydrofolate + Ammonia (R04125, EC 2.1.2.10). Catalysed by glycine cleavage system T protein (aminomethyltransferase): gcvT (AB1J11_005265).
* 5,10-Methenyltetrahydrofolate => Folinic acid. Folinic acid <=> 5,10-Methenyltetrahydrofolate + H2O (R02300, EC 2.1.2.10). Catalysed by glycine cleavage system T protein (aminomethyltransferase): gcvT.
* 10-Formyltetrahydrofolate => Tetrahydrofolate. 10-Formyltetrahydrofolate + H2O <=> Formate + Tetrahydrofolate (R00944, EC 3.5.1.10). Catalysed by formyltetrahydrofolate deformylase: purU (AB1J11_010615), purU (AB1J11_021375), purU (AB1J11_021870).
* 10-Formyltetrahydrofolate <=> Tetrahydrofolate. 10-Formyltetrahydrofolate + 1-(5'-Phosphoribosyl)-5-amino-4-imidazolecarboxamide <=> Tetrahydrofolate + 1-(5'-Phosphoribosyl)-5-formamido-4-imidazolecarboxamide (R04560, EC 2.1.2.3). Catalysed by phosphoribosylaminoimidazolecarboxamide formyltransferase / IMP cyclohydrolase: purH (AB1J11_012520).

## Other genes on the map
* lpdA (AB1J11_005105): dihydrolipoyl dehydrogenase [K00382; EC 1.8.1.4]
* lpdA (AB1J11_011575): dihydrolipoyl dehydrogenase [K00382; EC 1.8.1.4]
* lpdA (AB1J11_026445): dihydrolipoyl dehydrogenase [K00382; EC 1.8.1.4]

Name of this pathway: One carbon pool by folate - Agrobacterium arsenijevicii
KEGG pathway aars00670
Class: Metabolism > Metabolism of cofactors and vitamins
